Peptidoglycan biosynthesis in Phyllobacterium pellucidum

Class: Cell wall biogenesis. Proteins placed by automatic annotation (unreviewed entries).

Member: D-alanine--D-alanine ligase (EC 6.3.2.4). Genes: ddl (HQ945_02230, A0A849VML8), ddl (HQ945_10950, A0A849VPC3)
  2 D-alanine + ATP = D-alanyl-D-alanine + ADP + phosphate + H(+) [RHEA:11224]
Member: UDP-N-acetylmuramate dehydrogenase (EC 1.3.1.98). Genes: murB (HQ945_10965, A0A849VNT0)
  UDP-N-acetyl-alpha-D-muramate + NADP(+) = UDP-N-acetyl-3-O-(1-carboxyvinyl)-alpha-D-glucosamine + NADPH + H(+) [RHEA:12248]
Member: glutamate racemase (EC 5.1.1.3). Genes: murI (HQ945_09575, A0A849VTZ2)
  L-glutamate = D-glutamate [RHEA:12813]
Member: UDP-N-acetylmuramoyl-L-alanine--D-glutamate ligase (EC 6.3.2.9). Genes: murD (HQ945_10985, A0A849VSY4)
  UDP-N-acetyl-alpha-D-muramoyl-L-alanine + D-glutamate + ATP = UDP-N-acetyl-alpha-D-muramoyl-L-alanyl-D-glutamate + ADP + phosphate + H(+) [RHEA:16429]
Member: UDP-N-acetylglucosamine 1-carboxyvinyltransferase (EC 2.5.1.7). Genes: murA (HQ945_04910, A0A849VRC4)
  phosphoenolpyruvate + UDP-N-acetyl-alpha-D-glucosamine = UDP-N-acetyl-3-O-(1-carboxyvinyl)-alpha-D-glucosamine + phosphate [RHEA:18681]
Member: UDP-N-acetylmuramate--L-alanine ligase (EC 6.3.2.8). Genes: murC (HQ945_10970, A0A849VQI5)
  UDP-N-acetyl-alpha-D-muramate + L-alanine + ATP = UDP-N-acetyl-alpha-D-muramoyl-L-alanine + ADP + phosphate + H(+) [RHEA:23372]
Member: UDP-N-acetylmuramoyl-L-alanyl-D-glutamate--2,6-diaminopimelate ligase (EC 6.3.2.13). Genes: murE (HQ945_11000, A0A849VPD2)
  UDP-N-acetyl-alpha-D-muramoyl-L-alanyl-D-glutamate + meso-2,6-diaminopimelate + ATP = UDP-N-acetyl-alpha-D-muramoyl-L-alanyl-gamma-D-glutamyl-meso-2,6-diaminopimelate + ADP + phosphate + H(+) [RHEA:23676]
Member: peptidoglycan glycosyltransferase (EC 2.4.99.28). Genes: pbpC (HQ945_04085, A0A849VJN9), HQ945_02945 (A0A849VK97), HQ945_07165 (A0A849VSH4), mtgA (HQ945_14590, A0A849VUC7), HQ945_22525 (A0A849VVM6)
  [GlcNAc-(1->4)-Mur2Ac(oyl-L-Ala-gamma-D-Glu-L-Lys-D-Ala-D-Ala)](n)-di-trans,octa-cis-undecaprenyl diphosphate + beta-D-GlcNAc-(1->4)-Mur2Ac(oyl-L-Ala-gamma-D-Glu-L-Lys-D-Ala-D-Ala)-di-trans,octa-cis-undecaprenyl diphosphate = [GlcNAc-(1->4)-Mur2Ac(oyl-L-Ala-gamma-D-Glu-L-Lys-D-Ala-D-Ala)](n+1)-di-trans,octa-cis-undecaprenyl diphosphate + di-trans,octa-cis-undecaprenyl diphosphate + H(+) [RHEA:23708]
Member: UDP-N-acetylmuramoyl-tripeptide--D-alanyl-D-alanine ligase (EC 6.3.2.10). Genes: murF (HQ945_10995, A0A849VPK3)
  D-alanyl-D-alanine + UDP-N-acetyl-alpha-D-muramoyl-L-alanyl-gamma-D-glutamyl-meso-2,6-diaminopimelate + ATP = UDP-N-acetyl-alpha-D-muramoyl-L-alanyl-gamma-D-glutamyl-meso-2,6-diaminopimeloyl-D-alanyl-D-alanine + ADP + phosphate + H(+) [RHEA:28374]
Member: phospho-N-acetylmuramoyl-pentapeptide-transferase (EC 2.7.8.13). Genes: mraY (HQ945_10990, A0A849VUT3)
  UDP-N-acetyl-alpha-D-muramoyl-L-alanyl-gamma-D-glutamyl-meso-2,6-diaminopimeloyl-D-alanyl-D-alanine + di-trans,octa-cis-undecaprenyl phosphate = di-trans,octa-cis-undecaprenyl diphospho-N-acetyl-alpha-D-muramoyl-L-alanyl-D-glutamyl-meso-2,6-diaminopimeloyl-D-alanyl-D-alanine + UMP [RHEA:28386]
Member: undecaprenyldiphospho-muramoylpentapeptide beta-N-acetylglucosaminyltransferase (EC 2.4.1.227). Genes: murG (HQ945_10975, A0A849VUD6)
  di-trans,octa-cis-undecaprenyl diphospho-N-acetyl-alpha-D-muramoyl-L-alanyl-D-glutamyl-meso-2,6-diaminopimeloyl-D-alanyl-D-alanine + UDP-N-acetyl-alpha-D-glucosamine = di-trans,octa-cis-undecaprenyl diphospho-[N-acetyl-alpha-D-glucosaminyl-(1->4)]-N-acetyl-alpha-D-muramoyl-L-alanyl-D-glutamyl-meso-2,6-diaminopimeloyl-D-alanyl-D-alanine + UDP + H(+) [RHEA:31227]
Other members. Genes: HQ945_01630 (A0A849VJK8), HQ945_09190 (A0A849VMQ6), HQ945_04380 (A0A849VN73), HQ945_11385 (A0A849VPG4), HQ945_03090 (A0A849VQ65), HQ945_13240 (A0A849VQQ3), HQ945_16475 (A0A849VS77), HQ945_06865 (A0A849VSB3), murJ (HQ945_07100, A0A849VSG3), HQ945_15265 (A0A849VSL5), HQ945_17215 (A0A849VSW1), HQ945_09915 (A0A849VTU4), HQ945_22300 (A0A849VW55), HQ945_18050 (A0A849VZ40), HQ945_22070 (A0A849W1K2)
